# Mycolic acid biosynthesis - Ferrigenium kumadai
KEGG pathway fku00074
Organism: Ferrigenium kumadai (Prokaryotes > Bacteria > Betaproteobacteria > Ferrigenium)
Genes are placed on KEGG's reference pathway by orthology. The organism may not use every step.
Class: Metabolism > Lipid metabolism

Reactions:
Malonyl-CoA + Acyl-carrier protein => Malonyl-[acyl-carrier protein]. Malonyl-CoA + Acyl-carrier protein <=> CoA + Malonyl-[acyl-carrier protein] (R01626, EC 2.3.1.39). Catalysed by [acyl-carrier-protein] S-malonyltransferase: fabD-1 (FGKAn22_12930).
Apo-[acyl-carrier protein] => Acyl-carrier protein. CoA + Apo-[acyl-carrier protein] <=> Adenosine 3',5'-bisphosphate + Acyl-carrier protein (R01625, EC 2.7.8.7). Catalysed by holo-[acyl-carrier protein] synthase: acpS (FGKAn22_09890).

Other genes on the map:
FGKAn22_02690: hypothetical protein [K02078]
acpP (FGKAn22_12840): acyl carrier protein [K02078]
